EMBL GEMs Bacillus anthracis str Sterne: Reactions with no subsystem
Organism: Bacillus anthracis str Sterne
19 reactions and 19 genes.

1. Cysteine transaminase irreversible (CYSTAi), EC 2.6.1.3
   L-Glutamate + Mercaptopyruvate -> 2-Oxoglutarate + L-Cysteine  (cytosol)
   Genes: YP_029853.1

2. SCYSSL (SCYSSL_1)
   2 Reduced glutathione + S-Sulfo-L-cysteine <-> L-Cysteine + Oxidized glutathione + H+ + Sulfite  (cytosol)

3. O succinylhomoserine lyase  L cysteine (SHSL1_1)
   L-Cysteine + O-Succinyl-L-homoserine -> H+ + Succinate + L Cystathionine  (cytosol)
   Genes: YP_030407.1

4. Cystathionine g lyase (CYSTGL_1)
   H2O + L Cystathionine -> 2-Oxobutanoate + L-Cysteine + Ammonium  (cytosol)
   Genes: YP_030516.1

5. Biomass reaction (Growth)
   0.000215957 10-Formyltetrahydrofolate + 0.497466 L-Alanine + 0.000215957 S-Adenosyl-L-methionine + 0.286451 L-Arginine + 0.233442 L-Asparagine + 0.233442 L-Aspartate + 52.4155 ATP + 0.00504062 Calcium + 0.00504062 Chloride + 0.000557809 CoA + 9.68419e-05 Co2+ + 0.129292 CTP + 0.000686609 Cu2+ + 0.0886878 L-Cysteine + 0.0253397 DATP + 0.0261638 DCTP + 0.0261638 DGTP + 0.0253397 DTTP + 0.000215957 FAD + 0.00650293 Fe2+ + 0.00756142 Fe3+ + 0.254849 L-Glutamine + 0.254849 L-Glutamate + 0.59329 Glycine + 0.208303 GTP + 47.0666 H2O + 0.0917461 L-Histidine + 0.281354 L-Isoleucine + 0.189029 Potassium + 0.436303 L-Leucine + 0.332324 L-Lysine + 0.148832 L-Methionine + 0.00840103 Magnesium + 0.000215957 5,10-Methylenetetrahydrofolate + 0.000669178 Mn2+ + 9.68419e-05 Menaquinol 8 + 0.00177318 NAD+ + 0.000432883 NADP+ + 0.179414 L-Phenylalanine + 0.214074 L-Proline + 0.000215957 Pyridoxal 5'-phosphate + 0.000215957 Riboflavin + 0.208977 L-Serine + 0.004201 Sulfate + 0.000215957 5,6,7,8-Tetrahydrofolate + 0.000215957 Thiamine diphosphate + 0.245675 L-Threonine + 0.0550478 L-Tryptophan + 0.133541 L-Tyrosine + 0.0968419 Undecaprenyl-diphospho-N-acetylmuramoyl-(N-acetylglucosamine)-L-ala-D-glu-meso-2,6-diaminopimeloyl-D-ala-D-ala + 0.139553 UTP + 0.409798 L-Valine + 0.000330231 Zinc -> 52.2462 ADP + 52.2462 H+ + 52.242 Phosphate + 0.749462 Diphosphate  (cytosol)

6. Cystathionine b lyase (CYSTL_1)
   H2O + L Cystathionine -> L-Homocysteine + Ammonium + Pyruvate  (cytosol)
   Genes: YP_030408.1

7. Cystathionine b synthase (CYSTS_2)
   L-Homocysteine + L-Serine -> H2O + L Cystathionine  (cytosol)
   Genes: YP_030517.1

8. 3 hydroxyacyl CoA dehydratase  3 hydroxydodecanoyl CoA (ECOAH5_2)
   (S)-3-Hydroxydodecanoyl-CoA <-> H2O + Trans Dodec 2 enoyl CoA  (cytosol)
   Genes: YP_028634.1 or YP_030667.1

9. NAD(P)H-flavin oxidoreductase (FLDO), EC 1.5.1.39
   Reduced FMN + NADP+ -> FMN + H+ + NADPH  (cytosol)
   Genes: YP_028384.1

10. Glutathione peroxidase (GTHPe_1)
   Oxidized glutathione + 2 H2O <-> 2 Reduced glutathione + Hydrogen peroxide  (extracellular space)
   Genes: YP_028234.1

11. 3 hydroxyacyl CoA dehydrogenase  acetoacetyl CoA (HACD1_2)
   Acetoacetyl-CoA + H+ + NADH <-> NAD+ + S 3 Hydroxybutyryl CoA  (cytosol)
   Genes: YP_031119.1 or YP_031431.1

12. 3 hydroxyacyl CoA dehydratase  3 hydroxybutanoyl CoA (ECOAH1_2)
   S 3 Hydroxybutyryl CoA <-> Crotonoyl-CoA + H2O  (cytosol)
   Genes: YP_028634.1 or YP_030667.1

13. Hydroxymethylglutaryl CoA synthase (ir) (HMGCOASi), EC 2.3.3.10
   Acetoacetyl-CoA + Acetyl-CoA + H2O -> CoA + H+ + Hydroxymethylglutaryl CoA  (cytosol)

14. IMP cyclohydrolase (ICH), EC 3.5.4.10
   5-Formamido-1-(5-phospho-D-ribosyl)imidazole-4-carboxamide -> H2O + IMP  (cytosol)
   Genes: YP_026565.1

15. Acetohydroxy acid isomeroreductase (KARA1i), EC 1.1.1.86
   (S)-2-Acetolactate + H+ + NADPH -> (R)-2,3-Dihydroxy-3-methylbutanoate + NADP+  (cytosol)
   Genes: YP_027579.1 or YP_027981.1

16. Methylmalonate semialdehyde dehydrogenase (MMSAD1_1)
   CoA + NAD+ + 2R 2 Methyl 3 oxopropanoate -> CO2 + NADH + Propanoyl-CoA  (cytosol)
   Genes: YP_028595.1

17. Nicotinate phosphoribosyltransferase (NCTPPRT)
   Nicotinate D-ribonucleotide + Diphosphate <-> H+ + Nicotinate + 5-Phospho-alpha-D-ribose 1-diphosphate  (cytosol)
   Genes: YP_026842.1

18. Phosphoglycerate kinase (PGK_1)
   3-Phospho-D-glyceroyl phosphate + ADP <-> 3-Phospho-D-glycerate + ATP  (cytosol)
   Genes: YP_031227.1

19. Phosphoglycerate mutase (PGM_1), EC 5.4.2.12
   3-Phospho-D-glycerate <-> D-Glycerate 2-phosphate  (cytosol)
   Genes: YP_030096.1 or YP_031225.1

Genes: YP_029853.1, YP_030516.1, YP_030408.1, YP_030517.1, YP_028634.1, YP_030667.1, YP_028384.1, YP_028234.1, YP_031119.1, YP_031431.1, YP_026565.1, YP_027579.1, YP_027981.1, YP_028595.1, YP_026842.1, YP_031227.1, YP_030096.1, YP_031225.1, YP_030407.1